Borreliella burgdorferi K6
==========================

Carbohydrate-active enzymes of this genome, by CAZy family (locus or protein name [GenBank protein]).
Taxonomy ID: 139
Lineage: cellular organisms; Bacteria; Pseudomonadati; Spirochaetota; Spirochaetia; Spirochaetales; Borreliaceae; Borreliella
Glycoside Hydrolases (GH) in 9 proteins; GlycosylTransferases (GT) in 8 proteins; Carbohydrate Esterases (CE) in 1 proteins; Carbohydrate-Binding Modules (CBM) in 3 proteins

GH3 (2): FIS63_00002 [CAP3153364.1]; FIS63_00625 (BglX) [CAP3187527.1]
GH23 (1): FIS63_00258 (MltE) [CAP3165978.1]
GH63 (1): FIS63_00375 (TreA) [CAP3172984.1]
GH77 (1): FIS63_00162 [CAP3160738.1]
GH170 (1): FIS63_01386 [CAP3230368.1]
GHnc (3): FIS63_00529 [CAP3181654.1]; FIS63_00743 (RlpA) [CAP3193668.1]; FIS63_00717 (MltG) [CAP3192422.1]
GT2 (2): FIS63_00573 (WcaA) [CAP3184556.1]; FIS63_00190 (LapB) [CAP3162479.1]
GT4 (1): FIS63_00453 (RfaB) [CAP3177495.1]
GT28 (1): FIS63_00775 (MurG) [CAP3195245.1]
GT51 (1): FIS63_00740 (MrcA) [CAP3193504.1]
GT119 (2): FIS63_00301 (FtsW) [CAP3168701.1]; FIS63_00727 (RodA) [CAP3192834.1]
GTnc (1): FIS63_00672 [CAP3189793.1]
CE9 (1): FIS63_00147 (NagA) [CAP3159853.1]
CBM50 (1): FIS63_00770 (NlpD) [CAP3194926.1]
CBM50+CBM50 (1): FIS63_00261 (LysM) [CAP3166169.1]
CBM50+CBM50+CBM50+CBM50+CBM50 (1): FIS63_00631 (LysM) [CAP3187717.1]